A KEGG organism pathway
Organism: Mucilaginibacter xinganensis (Prokaryotes > Bacteria > Bacteroidota > Mucilaginibacter)
Derived from the reference map by orthology, which does not show that the pathway is active here.

## Reactions
  5-Fluoromuconolactone => 2-Maleylacetate. 5-Fluoromuconolactone + H2O <=> 2-Maleylacetate + Hydrofluoric acid (R08120, EC 3.1.1.45). Catalysed by carboxymethylenebutenolidase: MuYL_1560, MuYL_2326.
  4-Fluoromuconolactone => 2-Maleylacetate. 4-Fluoromuconolactone + H2O <=> 2-Maleylacetate + Hydrofluoric acid (R08121, EC 3.1.1.45). Catalysed by carboxymethylenebutenolidase: MuYL_1560, MuYL_2326.

The pathway described above: Fluorobenzoate degradation - Mucilaginibacter xinganensis
KEGG pathway muc00364
Class: Metabolism > Xenobiotics biodegradation and metabolism
